L-tryptophan biosynthesis in Halovivax asiaticus JCM 14624

Class: Amino-acid biosynthesis. Proteins placed by automatic annotation (unreviewed entries).

Sub-pathway: L-tryptophan from chorismate
Step 1 of 5: anthranilate synthase (EC 4.1.3.27). Genes: C479_12179 (M0BEH3), trpE (C479_13883, M0BFK5)
  chorismate + L-glutamine = anthranilate + pyruvate + L-glutamate + H(+) [RHEA:21732]
Step 2 of 5: anthranilate phosphoribosyltransferase (EC 2.4.2.18). Genes: trpD (C479_13873, M0BD78)
  N-(5-phospho-beta-D-ribosyl)anthranilate + diphosphate = 5-phospho-alpha-D-ribose 1-diphosphate + anthranilate [RHEA:11768]
Step 3 of 5: phosphoribosylanthranilate isomerase (EC 5.3.1.24). Genes: trpF (C479_13878, M0BDQ3)
  N-(5-phospho-beta-D-ribosyl)anthranilate = 1-(2-carboxyphenylamino)-1-deoxy-D-ribulose 5-phosphate [RHEA:21540]
Step 4 of 5: indole-3-glycerol-phosphate synthase (EC 4.1.1.48). Genes: trpC (C479_12913, M0BBP0)
  1-(2-carboxyphenylamino)-1-deoxy-D-ribulose 5-phosphate + H(+) = (1S,2R)-1-C-(indol-3-yl)glycerol 3-phosphate + CO2 + H2O [RHEA:23476]
Step 5 of 5: tryptophan synthase (EC 4.2.1.20). Genes: trpA (C479_12903, M0BD58), trpB (C479_12908, M0BF08)
  (1S,2R)-1-C-(indol-3-yl)glycerol 3-phosphate + L-serine = D-glyceraldehyde 3-phosphate + L-tryptophan + H2O [RHEA:10532]

Not placed at a step:
Member: isochorismate synthase (EC 5.4.4.2). Genes: C479_01916 (M0BTY7)
  chorismate = isochorismate [RHEA:18985]
